LPS O-antigen biosynthesis in Photorhabdus thracensis

Class: Bacterial outer membrane biogenesis. Proteins placed by automatic annotation (unreviewed entries).

Member: UDP-N-acetylglucosamine--undecaprenyl-phosphate N-acetylglucosaminephosphotransferase (EC 2.7.8.33). Genes: wecA (VY86_06600, A0A0F7LLY1)
  di-trans,octa-cis-undecaprenyl phosphate + UDP-N-acetyl-alpha-D-glucosamine = N-acetyl-alpha-D-glucosaminyl-di-trans,octa-cis-undecaprenyl diphosphate + UMP [RHEA:28090]
